A KEGG organism pathway
Organism: Fidelibacter multiformis (Prokaryotes > Bacteria > Fidelibacterota > Fidelibacter)
Genes are placed on KEGG's reference pathway by orthology. The organism may not use every step.
Only part of this genome's gene assignments is listed here.

Reactions:
  Phenylpyruvate <=> L-Phenylalanine. L-Phenylalanine + 2-Oxoglutarate <=> Phenylpyruvate + L-Glutamate (R00694, EC 2.6.1.1, 2.6.1.9). Catalysed by aspartate aminotransferase: gntC (FMIA91_15290); histidinol-phosphate aminotransferase: hisC (FMIA91_11400).

The pathway described above: Phenylalanine metabolism - Fidelibacter multiformis
KEGG pathway fml00360
Class: Metabolism > Amino acid metabolism
